D-ribose degradation in Acaromyces ingoldii

Class: Carbohydrate metabolism. Proteins placed by automatic annotation (unreviewed entries).

Sub-pathway: D-ribose 5-phosphate from beta-D-ribopyranose
Step 2 of 2: ribokinase (EC 2.7.1.15). Genes: FA10DRAFT_267500 (A0A316YJ70)
  D-ribose + ATP = D-ribose 5-phosphate + ADP + H(+) [RHEA:13697]
